L-arginine biosynthesis in Columba livia

Class: Amino-acid biosynthesis. Proteins placed by automatic annotation (unreviewed entries).

Sub-pathway: L-arginine from L-ornithine and carbamoyl phosphate
Step 2 of 3: argininosuccinate synthase (EC 6.3.4.5). Genes: ASS1 (A306_00005997, A0A2I0M414)
  L-citrulline + L-aspartate + ATP = 2-(N(omega)-L-arginino)succinate + AMP + diphosphate + H(+) [RHEA:10932]
